RNA processing > RNA modification > tRNA maturation > tRNA methylation > TRM6-TRM61 tRNA adenine-methyltransferase complex > component TRM61
Manihot esculenta, MapMan bin assignment (MapMan store resource 540)

Identifier: 16.2.4.12.1.1
Parent bin: RNA processing > RNA modification > tRNA maturation > tRNA methylation > TRM6-TRM61 tRNA adenine-methyltransferase complex

Genes assigned to this bin (1):
- LOC110604510 (tRNA (adenine(58)-N(1))-methyltransferase catalytic subunit TRMT61A)
